5-phospho-alpha-D-ribose 1-diphosphate biosynthesis in Sporolactobacillus shoreae

Class: Metabolic intermediate biosynthesis. Proteins placed by automatic annotation (unreviewed entries).

Sub-pathway: 5-phospho-alpha-D-ribose 1-diphosphate from D-ribose 5-phosphate (route I)
Step 1 of 1: ribose-phosphate diphosphokinase (EC 2.7.6.1). Genes: prs (E4665_15170, A0A4Z0GI93)
  D-ribose 5-phosphate + ATP = 5-phospho-alpha-D-ribose 1-diphosphate + AMP + H(+) [RHEA:15609]

Not placed at a step:
Member: phosphopentomutase (EC 5.4.2.7). Genes: deoB (E4665_07665, A0A4Z0GQR4)
  2-deoxy-alpha-D-ribose 1-phosphate = 2-deoxy-D-ribose 5-phosphate [RHEA:27658]
  alpha-D-ribose 1-phosphate = D-ribose 5-phosphate [RHEA:18793]
